L-dopachrome biosynthesis

Organism: Ruegeria pomeroyi DSS-3
Source: RPOM246200Cyc 24.0 (computationally predicted pathway/genome database)

Identifier: PWY-6481
Synonyms: melanin biosynthesis (proximal phase)
Pathway class: Other Biosynthesis
Evidence: computational

Reactions in order:
1. L-tyrosine + dioxygen => dopaquinone + H2O (EC 1.14.18.1; MONOPHENOL-MONOOXYGENASE-RXN)
   enzyme: tyrosinase, encoded by SPO_RS07170
2. dopaquinone => H+ + leucodopachrome (RXN-8483; spontaneous)
3. leucodopachrome + dopaquinone => L-dopachrome + L-dopa (RXN-11369; spontaneous)

Genes (1): SPO_RS07170
